CMP-3-deoxy-D-manno-octulosonate biosynthesis in Sphingobacterium wenxiniae

Class: Nucleotide-sugar biosynthesis. Proteins placed by automatic annotation (unreviewed entries).

Sub-pathway: CMP-3-deoxy-D-manno-octulosonate from 3-deoxy-D-manno-octulosonate and CTP
Step 1 of 1: 3-deoxy-manno-octulosonate cytidylyltransferase (EC 2.7.7.38). Genes: kdsB (SAMN05660206_101105, A0A1I6NU89)
  3-deoxy-alpha-D-manno-oct-2-ulosonate + CTP = CMP-3-deoxy-beta-D-manno-octulosonate + diphosphate [RHEA:23448]
